IMP biosynthesis via salvage pathway in Falsochrobactrum ovis

Class: Purine metabolism. Proteins placed by automatic annotation (unreviewed entries).

Sub-pathway: IMP from hypoxanthine
Step 1 of 1: hypoxanthine phosphoribosyltransferase (EC 2.4.2.8). Genes: C7374_10137 (A0A364JYA5)
  IMP + diphosphate = hypoxanthine + 5-phospho-alpha-D-ribose 1-diphosphate [RHEA:17973]
  GMP + diphosphate = guanine + 5-phospho-alpha-D-ribose 1-diphosphate [RHEA:25424]
